# Srsf11
Organism: Rattus norvegicus (translated from human by orthology)
Identifier: Q4KLK1

Regulation collected from pathway and interaction resources:
- Phosphorylation at Ser200 by Cdk2 [HPRD, PhosphoSite, Sparser, phosphoELM; PMID 33946813]